Aqcoe2G428300 targets (part 3 of 6)
Aquilegia coerulea, PlantRegMap

Method: promoter scan with the factor's binding motif, no further support

Genes with the motif in their promoter, continued:
Aqcoe3G009100, Aqcoe3G009200, Aqcoe3G009300, Aqcoe3G009600, Aqcoe3G009700, Aqcoe3G009800, Aqcoe3G009900, Aqcoe3G010100, Aqcoe3G010200, Aqcoe3G010300, Aqcoe3G010500, Aqcoe3G011100, Aqcoe3G011400, Aqcoe3G011800, Aqcoe3G011900, Aqcoe3G012100, Aqcoe3G012600, Aqcoe3G012900, Aqcoe3G013200, Aqcoe3G013800, Aqcoe3G014100, Aqcoe3G014200, Aqcoe3G014300, Aqcoe3G014500, Aqcoe3G014600,
Aqcoe3G014800, Aqcoe3G015100, Aqcoe3G015200, Aqcoe3G015400, Aqcoe3G015700, Aqcoe3G016000, Aqcoe3G016100, Aqcoe3G016200, Aqcoe3G016300, Aqcoe3G016400, Aqcoe3G016600, Aqcoe3G016800, Aqcoe3G017000, Aqcoe3G017100, Aqcoe3G017300, Aqcoe3G017600, Aqcoe3G017700, Aqcoe3G017800, Aqcoe3G018200, Aqcoe3G018400, Aqcoe3G018700, Aqcoe3G019000, Aqcoe3G019100, Aqcoe3G019200, Aqcoe3G019400,
Aqcoe3G019600, Aqcoe3G020300, Aqcoe3G020400, Aqcoe3G020500, Aqcoe3G020600, Aqcoe3G020800, Aqcoe3G020900, Aqcoe3G021400, Aqcoe3G021600, Aqcoe3G022400, Aqcoe3G022500, Aqcoe3G023000, Aqcoe3G023100, Aqcoe3G023300, Aqcoe3G024100, Aqcoe3G024200, Aqcoe3G024500, Aqcoe3G025000, Aqcoe3G025300, Aqcoe3G025400, Aqcoe3G025700, Aqcoe3G026300, Aqcoe3G026400, Aqcoe3G026500, Aqcoe3G026600,
Aqcoe3G026900, Aqcoe3G027000, Aqcoe3G027500, Aqcoe3G027700, Aqcoe3G027800, Aqcoe3G027900, Aqcoe3G028100, Aqcoe3G029100, Aqcoe3G029400, Aqcoe3G029500, Aqcoe3G029900, Aqcoe3G030100, Aqcoe3G030200, Aqcoe3G030300, Aqcoe3G030400, Aqcoe3G030500, Aqcoe3G030700, Aqcoe3G030800, Aqcoe3G031000, Aqcoe3G031100, Aqcoe3G031200, Aqcoe3G031300, Aqcoe3G031500, Aqcoe3G031800, Aqcoe3G032000,
Aqcoe3G032100, Aqcoe3G032300, Aqcoe3G032600, Aqcoe3G032700, Aqcoe3G032800, Aqcoe3G032900, Aqcoe3G033000, Aqcoe3G033500, Aqcoe3G033900, Aqcoe3G034000, Aqcoe3G034400, Aqcoe3G034500, Aqcoe3G034700, Aqcoe3G034900, Aqcoe3G035100, Aqcoe3G035300, Aqcoe3G035700, Aqcoe3G035800, Aqcoe3G036000, Aqcoe3G036100, Aqcoe3G036200, Aqcoe3G036400, Aqcoe3G037100, Aqcoe3G037300, Aqcoe3G037500,
Aqcoe3G037600, Aqcoe3G037700, Aqcoe3G037900, Aqcoe3G038000, Aqcoe3G038500, Aqcoe3G038600, Aqcoe3G038900, Aqcoe3G039000, Aqcoe3G039100, Aqcoe3G039300, Aqcoe3G039600, Aqcoe3G039700, Aqcoe3G039800, Aqcoe3G040100, Aqcoe3G040200, Aqcoe3G040300, Aqcoe3G040400, Aqcoe3G040500, Aqcoe3G040900, Aqcoe3G041000, Aqcoe3G041400, Aqcoe3G042000, Aqcoe3G042200, Aqcoe3G042300, Aqcoe3G042600,
Aqcoe3G042900, Aqcoe3G043200, Aqcoe3G043300, Aqcoe3G043400, Aqcoe3G043700, Aqcoe3G044200, Aqcoe3G044500, Aqcoe3G044900, Aqcoe3G045000, Aqcoe3G045100, Aqcoe3G045200, Aqcoe3G045300, Aqcoe3G045400, Aqcoe3G045500, Aqcoe3G046200, Aqcoe3G046600, Aqcoe3G047100, Aqcoe3G047300, Aqcoe3G047400, Aqcoe3G047500, Aqcoe3G047600, Aqcoe3G047700, Aqcoe3G048200, Aqcoe3G048300, Aqcoe3G048700,
Aqcoe3G048800, Aqcoe3G048900, Aqcoe3G049000, Aqcoe3G049400, Aqcoe3G049500, Aqcoe3G049600, Aqcoe3G049700, Aqcoe3G049900, Aqcoe3G050200, Aqcoe3G050300, Aqcoe3G050700, Aqcoe3G050900, Aqcoe3G051100, Aqcoe3G051400, Aqcoe3G051900, Aqcoe3G052100, Aqcoe3G052600, Aqcoe3G052700, Aqcoe3G052900, Aqcoe3G053300, Aqcoe3G053700, Aqcoe3G053900, Aqcoe3G054000, Aqcoe3G054500, Aqcoe3G054700,
Aqcoe3G055100, Aqcoe3G055500, Aqcoe3G055900, Aqcoe3G056200, Aqcoe3G056500, Aqcoe3G056600, Aqcoe3G056800, Aqcoe3G057000, Aqcoe3G057400, Aqcoe3G057600, Aqcoe3G057700, Aqcoe3G058000, Aqcoe3G058200, Aqcoe3G058300, Aqcoe3G058700, Aqcoe3G058800, Aqcoe3G058900, Aqcoe3G059100, Aqcoe3G059400, Aqcoe3G059500, Aqcoe3G059800, Aqcoe3G059900, Aqcoe3G060100, Aqcoe3G060200, Aqcoe3G060300,
Aqcoe3G060400, Aqcoe3G060500, Aqcoe3G060600, Aqcoe3G060800, Aqcoe3G060900, Aqcoe3G061000, Aqcoe3G061100, Aqcoe3G061400, Aqcoe3G061500, Aqcoe3G061600, Aqcoe3G061700, Aqcoe3G062200, Aqcoe3G062400, Aqcoe3G062600, Aqcoe3G062900, Aqcoe3G063000, Aqcoe3G063400, Aqcoe3G063600, Aqcoe3G063700, Aqcoe3G063900, Aqcoe3G064300, Aqcoe3G064600, Aqcoe3G064800, Aqcoe3G064900, Aqcoe3G065100,
Aqcoe3G065200, Aqcoe3G065300, Aqcoe3G065400, Aqcoe3G065500, Aqcoe3G065600, Aqcoe3G065700, Aqcoe3G065900, Aqcoe3G066000, Aqcoe3G066200, Aqcoe3G066300, Aqcoe3G067100, Aqcoe3G067300, Aqcoe3G067900, Aqcoe3G068600, Aqcoe3G068700, Aqcoe3G069000, Aqcoe3G069500, Aqcoe3G070000, Aqcoe3G070100, Aqcoe3G070700, Aqcoe3G070900, Aqcoe3G071000, Aqcoe3G071200, Aqcoe3G071300, Aqcoe3G071600,
Aqcoe3G071700, Aqcoe3G072000, Aqcoe3G072100, Aqcoe3G072300, Aqcoe3G072500, Aqcoe3G072600, Aqcoe3G073100, Aqcoe3G073400, Aqcoe3G073500, Aqcoe3G074400, Aqcoe3G074500, Aqcoe3G074600, Aqcoe3G074700, Aqcoe3G074800, Aqcoe3G074900, Aqcoe3G075100, Aqcoe3G075300, Aqcoe3G075900, Aqcoe3G076000, Aqcoe3G076500, Aqcoe3G077100, Aqcoe3G077500, Aqcoe3G077600, Aqcoe3G078000, Aqcoe3G078100,
Aqcoe3G078600, Aqcoe3G079000, Aqcoe3G079100, Aqcoe3G079300, Aqcoe3G079500, Aqcoe3G079800, Aqcoe3G079900, Aqcoe3G080200, Aqcoe3G080500, Aqcoe3G080600, Aqcoe3G081000, Aqcoe3G081200, Aqcoe3G081500, Aqcoe3G081800, Aqcoe3G081900, Aqcoe3G082400, Aqcoe3G083000, Aqcoe3G083400, Aqcoe3G084200, Aqcoe3G084400, Aqcoe3G084700, Aqcoe3G084800, Aqcoe3G085000, Aqcoe3G085100, Aqcoe3G085300,
Aqcoe3G085400, Aqcoe3G085700, Aqcoe3G085800, Aqcoe3G086000, Aqcoe3G086100, Aqcoe3G086600, Aqcoe3G086700, Aqcoe3G086800, Aqcoe3G086900, Aqcoe3G087100, Aqcoe3G087300, Aqcoe3G087600, Aqcoe3G087700, Aqcoe3G088000, Aqcoe3G088500, Aqcoe3G088600, Aqcoe3G088800, Aqcoe3G088900, Aqcoe3G089000, Aqcoe3G089100, Aqcoe3G089500, Aqcoe3G089800, Aqcoe3G090000, Aqcoe3G090300, Aqcoe3G090500,
Aqcoe3G090600, Aqcoe3G090700, Aqcoe3G090900, Aqcoe3G091000, Aqcoe3G091700, Aqcoe3G091900, Aqcoe3G092000, Aqcoe3G092200, Aqcoe3G092600, Aqcoe3G093100, Aqcoe3G093300, Aqcoe3G093400, Aqcoe3G093500, Aqcoe3G093900, Aqcoe3G094300, Aqcoe3G094600, Aqcoe3G094700, Aqcoe3G094800, Aqcoe3G094900, Aqcoe3G095200, Aqcoe3G095400, Aqcoe3G095600, Aqcoe3G095900, Aqcoe3G096000, Aqcoe3G096400,
Aqcoe3G096600, Aqcoe3G097000, Aqcoe3G097100, Aqcoe3G097200, Aqcoe3G097300, Aqcoe3G097700, Aqcoe3G097800, Aqcoe3G097900, Aqcoe3G098000, Aqcoe3G098700, Aqcoe3G099000, Aqcoe3G099100, Aqcoe3G099400, Aqcoe3G099900, Aqcoe3G100000, Aqcoe3G100400, Aqcoe3G100500, Aqcoe3G100600, Aqcoe3G100800, Aqcoe3G100900, Aqcoe3G101400, Aqcoe3G101500, Aqcoe3G101800, Aqcoe3G101900, Aqcoe3G102100,
Aqcoe3G102200, Aqcoe3G102500, Aqcoe3G102600, Aqcoe3G102700, Aqcoe3G102800, Aqcoe3G102900, Aqcoe3G103000, Aqcoe3G103100, Aqcoe3G103300, Aqcoe3G103400, Aqcoe3G103500, Aqcoe3G103600, Aqcoe3G103800, Aqcoe3G104200, Aqcoe3G104300, Aqcoe3G104400, Aqcoe3G104500, Aqcoe3G104700, Aqcoe3G104800, Aqcoe3G105100, Aqcoe3G105200, Aqcoe3G105300, Aqcoe3G105700, Aqcoe3G105900, Aqcoe3G106100,
Aqcoe3G106500, Aqcoe3G106600, Aqcoe3G107000, Aqcoe3G107100, Aqcoe3G107400, Aqcoe3G107500, Aqcoe3G107600, Aqcoe3G107800, Aqcoe3G108000, Aqcoe3G108100, Aqcoe3G108200, Aqcoe3G109000, Aqcoe3G109100, Aqcoe3G109200, Aqcoe3G109300, Aqcoe3G109400, Aqcoe3G109500, Aqcoe3G109700, Aqcoe3G109800, Aqcoe3G110400, Aqcoe3G110500, Aqcoe3G111200, Aqcoe3G111600, Aqcoe3G111700, Aqcoe3G111800,
Aqcoe3G111900, Aqcoe3G112700, Aqcoe3G113000, Aqcoe3G113100, Aqcoe3G113300, Aqcoe3G113400, Aqcoe3G113800, Aqcoe3G113900, Aqcoe3G114000, Aqcoe3G114200, Aqcoe3G114300, Aqcoe3G114700, Aqcoe3G115000, Aqcoe3G116100, Aqcoe3G116400, Aqcoe3G116500, Aqcoe3G116600, Aqcoe3G116900, Aqcoe3G117100, Aqcoe3G117200, Aqcoe3G117700, Aqcoe3G117800, Aqcoe3G117900, Aqcoe3G118100, Aqcoe3G118200,
Aqcoe3G118800, Aqcoe3G119200, Aqcoe3G119300, Aqcoe3G119500, Aqcoe3G119600, Aqcoe3G119800, Aqcoe3G120100, Aqcoe3G120300, Aqcoe3G120600, Aqcoe3G120800, Aqcoe3G121100, Aqcoe3G121300, Aqcoe3G121700, Aqcoe3G121900, Aqcoe3G122100, Aqcoe3G122400, Aqcoe3G122900, Aqcoe3G123300, Aqcoe3G123400, Aqcoe3G123500, Aqcoe3G124300, Aqcoe3G124800, Aqcoe3G125000, Aqcoe3G125100, Aqcoe3G125200,
Aqcoe3G125300, Aqcoe3G125600, Aqcoe3G126000, Aqcoe3G126200, Aqcoe3G126800, Aqcoe3G127100, Aqcoe3G128100, Aqcoe3G128200, Aqcoe3G128800, Aqcoe3G128900, Aqcoe3G129000, Aqcoe3G129500, Aqcoe3G129600, Aqcoe3G130300, Aqcoe3G130600, Aqcoe3G131400, Aqcoe3G132900, Aqcoe3G133100, Aqcoe3G133200, Aqcoe3G133600, Aqcoe3G134000, Aqcoe3G134500, Aqcoe3G134600, Aqcoe3G134700, Aqcoe3G134800,
Aqcoe3G134900, Aqcoe3G135100, Aqcoe3G135200, Aqcoe3G135400, Aqcoe3G135700, Aqcoe3G135800, Aqcoe3G136000, Aqcoe3G136100, Aqcoe3G136200, Aqcoe3G136300, Aqcoe3G136400, Aqcoe3G136600, Aqcoe3G136700, Aqcoe3G136800, Aqcoe3G137600, Aqcoe3G137700, Aqcoe3G137800, Aqcoe3G137900, Aqcoe3G138000, Aqcoe3G138100, Aqcoe3G138500, Aqcoe3G138800, Aqcoe3G138900, Aqcoe3G139100, Aqcoe3G139200,
Aqcoe3G139300, Aqcoe3G139500, Aqcoe3G139700, Aqcoe3G140000, Aqcoe3G140200, Aqcoe3G140300, Aqcoe3G140400, Aqcoe3G140500, Aqcoe3G140700, Aqcoe3G140800, Aqcoe3G141400, Aqcoe3G141600, Aqcoe3G141700, Aqcoe3G142000, Aqcoe3G142200, Aqcoe3G142400, Aqcoe3G142800, Aqcoe3G142900, Aqcoe3G143400, Aqcoe3G143500, Aqcoe3G143700, Aqcoe3G143900, Aqcoe3G144300, Aqcoe3G144500, Aqcoe3G144700,
Aqcoe3G145300, Aqcoe3G145500, Aqcoe3G145600, Aqcoe3G146100, Aqcoe3G146700, Aqcoe3G146800, Aqcoe3G147200, Aqcoe3G147300, Aqcoe3G147800, Aqcoe3G148000, Aqcoe3G148200, Aqcoe3G148800, Aqcoe3G149300, Aqcoe3G149400, Aqcoe3G149600, Aqcoe3G149700, Aqcoe3G149800, Aqcoe3G150300, Aqcoe3G150900, Aqcoe3G151300, Aqcoe3G152800, Aqcoe3G153300, Aqcoe3G153400, Aqcoe3G153500, Aqcoe3G153600,
Aqcoe3G153800, Aqcoe3G154000, Aqcoe3G154100, Aqcoe3G154200, Aqcoe3G154300, Aqcoe3G154400, Aqcoe3G154500, Aqcoe3G154700, Aqcoe3G155300, Aqcoe3G155900, Aqcoe3G156000, Aqcoe3G156400, Aqcoe3G156500, Aqcoe3G156800, Aqcoe3G156900, Aqcoe3G157000, Aqcoe3G157100, Aqcoe3G157300, Aqcoe3G157400, Aqcoe3G157600, Aqcoe3G157800, Aqcoe3G158100, Aqcoe3G158300, Aqcoe3G158400, Aqcoe3G158800,
Aqcoe3G159100, Aqcoe3G159500, Aqcoe3G159700, Aqcoe3G159800, Aqcoe3G159900, Aqcoe3G160600, Aqcoe3G160700, Aqcoe3G160900, Aqcoe3G161100, Aqcoe3G161200, Aqcoe3G161800, Aqcoe3G162100, Aqcoe3G162400, Aqcoe3G162500, Aqcoe3G162700, Aqcoe3G163100, Aqcoe3G163200, Aqcoe3G163400, Aqcoe3G163700, Aqcoe3G164300, Aqcoe3G164600, Aqcoe3G164800, Aqcoe3G165100, Aqcoe3G165200, Aqcoe3G165400,
Aqcoe3G166300, Aqcoe3G166400, Aqcoe3G166600, Aqcoe3G166800, Aqcoe3G166900, Aqcoe3G167200, Aqcoe3G167700, Aqcoe3G167800, Aqcoe3G167900, Aqcoe3G168000, Aqcoe3G168300, Aqcoe3G168400, Aqcoe3G169000, Aqcoe3G169100, Aqcoe3G169300, Aqcoe3G169400, Aqcoe3G169500, Aqcoe3G169900, Aqcoe3G170100, Aqcoe3G170400, Aqcoe3G170600, Aqcoe3G171000, Aqcoe3G171100, Aqcoe3G171200, Aqcoe3G171400,
Aqcoe3G171800, Aqcoe3G172000, Aqcoe3G172300, Aqcoe3G172500, Aqcoe3G172600, Aqcoe3G172700, Aqcoe3G173000, Aqcoe3G173100, Aqcoe3G173400, Aqcoe3G173500, Aqcoe3G173700, Aqcoe3G173800, Aqcoe3G173900, Aqcoe3G174500, Aqcoe3G174700, Aqcoe3G174800, Aqcoe3G175100, Aqcoe3G175200, Aqcoe3G175900, Aqcoe3G176100, Aqcoe3G176500, Aqcoe3G176800, Aqcoe3G177000, Aqcoe3G177300, Aqcoe3G178500,
Aqcoe3G178700, Aqcoe3G179200, Aqcoe3G179300, Aqcoe3G179400, Aqcoe3G179500, Aqcoe3G179600, Aqcoe3G179700, Aqcoe3G179900, Aqcoe3G180000, Aqcoe3G180100, Aqcoe3G180700, Aqcoe3G180900, Aqcoe3G181000, Aqcoe3G181600, Aqcoe3G181800, Aqcoe3G182200, Aqcoe3G182300, Aqcoe3G183000, Aqcoe3G183200, Aqcoe3G183300, Aqcoe3G183400, Aqcoe3G183600, Aqcoe3G184300, Aqcoe3G184400, Aqcoe3G184500,
Aqcoe3G184600, Aqcoe3G184700, Aqcoe3G184800, Aqcoe3G185000, Aqcoe3G185500, Aqcoe3G186100, Aqcoe3G186700, Aqcoe3G187400, Aqcoe3G187600, Aqcoe3G187700, Aqcoe3G187800, Aqcoe3G188100, Aqcoe3G188700, Aqcoe3G188900, Aqcoe3G189000, Aqcoe3G189300, Aqcoe3G189500, Aqcoe3G189600, Aqcoe3G189900, Aqcoe3G190100, Aqcoe3G190200, Aqcoe3G190300, Aqcoe3G191000, Aqcoe3G191200, Aqcoe3G191300,
Aqcoe3G191600, Aqcoe3G191800, Aqcoe3G191900, Aqcoe3G192000, Aqcoe3G192100, Aqcoe3G192300, Aqcoe3G192700, Aqcoe3G192900, Aqcoe3G193300, Aqcoe3G193500, Aqcoe3G193800, Aqcoe3G193900, Aqcoe3G194000, Aqcoe3G194500, Aqcoe3G194700, Aqcoe3G194800, Aqcoe3G194900, Aqcoe3G195000, Aqcoe3G195100, Aqcoe3G195200, Aqcoe3G195600, Aqcoe3G195900, Aqcoe3G196000, Aqcoe3G196200, Aqcoe3G196300,
Aqcoe3G196600, Aqcoe3G197000, Aqcoe3G197500, Aqcoe3G197800, Aqcoe3G198000, Aqcoe3G198200, Aqcoe3G198300, Aqcoe3G198400, Aqcoe3G199200, Aqcoe3G199300, Aqcoe3G199800, Aqcoe3G199900, Aqcoe3G200000, Aqcoe3G200500, Aqcoe3G201300, Aqcoe3G201800, Aqcoe3G202600, Aqcoe3G202800, Aqcoe3G202900, Aqcoe3G203000, Aqcoe3G203100, Aqcoe3G203300, Aqcoe3G203400, Aqcoe3G203600, Aqcoe3G204200,
Aqcoe3G204400, Aqcoe3G204600, Aqcoe3G204800, Aqcoe3G205100, Aqcoe3G205800, Aqcoe3G205900, Aqcoe3G206000, Aqcoe3G206500, Aqcoe3G206700, Aqcoe3G206800, Aqcoe3G207000, Aqcoe3G207400, Aqcoe3G207700, Aqcoe3G207800, Aqcoe3G208000, Aqcoe3G208100, Aqcoe3G208500, Aqcoe3G208600, Aqcoe3G208800, Aqcoe3G209200, Aqcoe3G209300, Aqcoe3G209400, Aqcoe3G209500, Aqcoe3G209700, Aqcoe3G210100,
Aqcoe3G210200, Aqcoe3G210500, Aqcoe3G210900, Aqcoe3G211000, Aqcoe3G211200, Aqcoe3G211400, Aqcoe3G211500, Aqcoe3G211700, Aqcoe3G211800, Aqcoe3G211900, Aqcoe3G212000, Aqcoe3G212100, Aqcoe3G212600, Aqcoe3G212800, Aqcoe3G213300, Aqcoe3G213500, Aqcoe3G213600, Aqcoe3G214000, Aqcoe3G214200, Aqcoe3G214600, Aqcoe3G215200, Aqcoe3G215300, Aqcoe3G215600, Aqcoe3G216200, Aqcoe3G216300,
Aqcoe3G217300, Aqcoe3G217600, Aqcoe3G217800, Aqcoe3G218800, Aqcoe3G218900, Aqcoe3G219000, Aqcoe3G219300, Aqcoe3G219400, Aqcoe3G219500, Aqcoe3G219600, Aqcoe3G219900, Aqcoe3G220000, Aqcoe3G220100, Aqcoe3G220300, Aqcoe3G220500, Aqcoe3G220600, Aqcoe3G220800, Aqcoe3G221400, Aqcoe3G222500, Aqcoe3G222900, Aqcoe3G223000, Aqcoe3G223200, Aqcoe3G223300, Aqcoe3G223700, Aqcoe3G223800,
Aqcoe3G224100, Aqcoe3G224200, Aqcoe3G224800, Aqcoe3G224900, Aqcoe3G225200, Aqcoe3G225700, Aqcoe3G226000, Aqcoe3G226200, Aqcoe3G226300, Aqcoe3G226600, Aqcoe3G227000, Aqcoe3G227300, Aqcoe3G227700, Aqcoe3G227800, Aqcoe3G227900, Aqcoe3G228100, Aqcoe3G228400, Aqcoe3G228500, Aqcoe3G228600, Aqcoe3G229700, Aqcoe3G229900, Aqcoe3G230100, Aqcoe3G230200, Aqcoe3G230400, Aqcoe3G230700,
Aqcoe3G231000, Aqcoe3G231400, Aqcoe3G232100, Aqcoe3G232500, Aqcoe3G232600, Aqcoe3G233000, Aqcoe3G233100, Aqcoe3G233200, Aqcoe3G233300, Aqcoe3G233400, Aqcoe3G233900, Aqcoe3G234200, Aqcoe3G234400, Aqcoe3G234600, Aqcoe3G234700, Aqcoe3G235100, Aqcoe3G235600, Aqcoe3G235800, Aqcoe3G236000, Aqcoe3G236200, Aqcoe3G236400, Aqcoe3G236700, Aqcoe3G236800, Aqcoe3G237100, Aqcoe3G237200,
Aqcoe3G237300, Aqcoe3G237700, Aqcoe3G237900, Aqcoe3G238000, Aqcoe3G238100, Aqcoe3G239200, Aqcoe3G239300, Aqcoe3G239500, Aqcoe3G239700, Aqcoe3G240000, Aqcoe3G240300, Aqcoe3G241200, Aqcoe3G241800, Aqcoe3G241900, Aqcoe3G242200, Aqcoe3G242300, Aqcoe3G242400, Aqcoe3G243000, Aqcoe3G243100, Aqcoe3G243300, Aqcoe3G243500, Aqcoe3G243900, Aqcoe3G244000, Aqcoe3G244100, Aqcoe3G244200,
Aqcoe3G244500, Aqcoe3G244600, Aqcoe3G245500, Aqcoe3G245600, Aqcoe3G246000, Aqcoe3G246600, Aqcoe3G246800, Aqcoe3G247100, Aqcoe3G247200, Aqcoe3G247400, Aqcoe3G248100, Aqcoe3G248200, Aqcoe3G248600, Aqcoe3G249500, Aqcoe3G250100, Aqcoe3G250600, Aqcoe3G250900, Aqcoe3G251000, Aqcoe3G251100, Aqcoe3G251200, Aqcoe3G251300, Aqcoe3G251500, Aqcoe3G252000, Aqcoe3G252400, Aqcoe3G252800,
Aqcoe3G252900, Aqcoe3G253000, Aqcoe3G253200, Aqcoe3G253300, Aqcoe3G253400, Aqcoe3G253500, Aqcoe3G253600, Aqcoe3G253700, Aqcoe3G253800, Aqcoe3G254000, Aqcoe3G254100, Aqcoe3G254400, Aqcoe3G254500, Aqcoe3G254600, Aqcoe3G255000, Aqcoe3G255100, Aqcoe3G255300, Aqcoe3G255600, Aqcoe3G255800, Aqcoe3G256000, Aqcoe3G256100, Aqcoe3G256400, Aqcoe3G256700, Aqcoe3G256800, Aqcoe3G256900,
Aqcoe3G257200, Aqcoe3G257300, Aqcoe3G257400, Aqcoe3G257700, Aqcoe3G257800, Aqcoe3G257900, Aqcoe3G258000, Aqcoe3G258400, Aqcoe3G258500, Aqcoe3G258700, Aqcoe3G258900, Aqcoe3G259100, Aqcoe3G259200, Aqcoe3G259300, Aqcoe3G259400, Aqcoe3G259600, Aqcoe3G259800, Aqcoe3G260100, Aqcoe3G260300, Aqcoe3G261200, Aqcoe3G261400, Aqcoe3G261600, Aqcoe3G261800, Aqcoe3G261900, Aqcoe3G262100,
Aqcoe3G262200, Aqcoe3G262300, Aqcoe3G262600, Aqcoe3G262700, Aqcoe3G262800, Aqcoe3G262900, Aqcoe3G263400, Aqcoe3G263500, Aqcoe3G264300, Aqcoe3G264400, Aqcoe3G264600, Aqcoe3G265000, Aqcoe3G265200, Aqcoe3G265600, Aqcoe3G265700, Aqcoe3G266400, Aqcoe3G266500, Aqcoe3G266600, Aqcoe3G267100, Aqcoe3G267300, Aqcoe3G267400, Aqcoe3G267600, Aqcoe3G268200, Aqcoe3G268700, Aqcoe3G269000,
Aqcoe3G269200, Aqcoe3G269300, Aqcoe3G269400, Aqcoe3G269600, Aqcoe3G269800, Aqcoe3G269900, Aqcoe3G270000, Aqcoe3G270300, Aqcoe3G270400, Aqcoe3G270600, Aqcoe3G270700, Aqcoe3G270800, Aqcoe3G271000, Aqcoe3G271100, Aqcoe3G271300, Aqcoe3G271500, Aqcoe3G272100, Aqcoe3G272200, Aqcoe3G272300, Aqcoe3G272400, Aqcoe3G272800, Aqcoe3G273100, Aqcoe3G273200, Aqcoe3G273600, Aqcoe3G273800,
Aqcoe3G274100, Aqcoe3G274200, Aqcoe3G274700, Aqcoe3G274900, Aqcoe3G275000, Aqcoe3G275200, Aqcoe3G275300, Aqcoe3G275400, Aqcoe3G275500, Aqcoe3G276100, Aqcoe3G276200, Aqcoe3G276500, Aqcoe3G276800, Aqcoe3G276900, Aqcoe3G277000, Aqcoe3G277200, Aqcoe3G277400, Aqcoe3G277700, Aqcoe3G277800, Aqcoe3G278200, Aqcoe3G278500, Aqcoe3G278600, Aqcoe3G278900, Aqcoe3G279200, Aqcoe3G279300,
Aqcoe3G279600, Aqcoe3G279700, Aqcoe3G279900, Aqcoe3G280000, Aqcoe3G280100, Aqcoe3G280200, Aqcoe3G280600, Aqcoe3G280700, Aqcoe3G280800, Aqcoe3G280900, Aqcoe3G281500, Aqcoe3G281800, Aqcoe3G282600, Aqcoe3G282800, Aqcoe3G283100, Aqcoe3G283200, Aqcoe3G283400, Aqcoe3G283500, Aqcoe3G283600, Aqcoe3G283700, Aqcoe3G284000, Aqcoe3G284700, Aqcoe3G285000, Aqcoe3G285100, Aqcoe3G285200,
Aqcoe3G285300, Aqcoe3G285700, Aqcoe3G285800, Aqcoe3G285900, Aqcoe3G286000, Aqcoe3G286100, Aqcoe3G286400, Aqcoe3G286500, Aqcoe3G287500, Aqcoe3G287700, Aqcoe3G288000, Aqcoe3G288100, Aqcoe3G288600, Aqcoe3G289200, Aqcoe3G289300, Aqcoe3G289600, Aqcoe3G290000, Aqcoe3G290800, Aqcoe3G291000, Aqcoe3G291100, Aqcoe3G291400, Aqcoe3G292000, Aqcoe3G292300, Aqcoe3G292400, Aqcoe3G292600,
Aqcoe3G293000, Aqcoe3G293300, Aqcoe3G293400, Aqcoe3G293600, Aqcoe3G293700, Aqcoe3G294100, Aqcoe3G294300, Aqcoe3G294600, Aqcoe3G295400, Aqcoe3G295600, Aqcoe3G296000, Aqcoe3G296200, Aqcoe3G296300, Aqcoe3G296400, Aqcoe3G297600, Aqcoe3G298200, Aqcoe3G298400, Aqcoe3G298700, Aqcoe3G299300, Aqcoe3G299400, Aqcoe3G299500, Aqcoe3G299600, Aqcoe3G299900, Aqcoe3G300200, Aqcoe3G300400,
Aqcoe3G300700, Aqcoe3G301100, Aqcoe3G301700, Aqcoe3G302700, Aqcoe3G303300, Aqcoe3G303400, Aqcoe3G303700, Aqcoe3G303900, Aqcoe3G304000, Aqcoe3G304200, Aqcoe3G304600, Aqcoe3G304700, Aqcoe3G304800, Aqcoe3G304900, Aqcoe3G305000, Aqcoe3G305100, Aqcoe3G305200, Aqcoe3G305400, Aqcoe3G305700, Aqcoe3G306000, Aqcoe3G306200, Aqcoe3G306300, Aqcoe3G306600, Aqcoe3G306900, Aqcoe3G307000,
Aqcoe3G307700, Aqcoe3G308300, Aqcoe3G308600, Aqcoe3G308700, Aqcoe3G309300, Aqcoe3G309400, Aqcoe3G309600, Aqcoe3G310000, Aqcoe3G310100, Aqcoe3G310300, Aqcoe3G310400, Aqcoe3G310500, Aqcoe3G310600, Aqcoe3G310800, Aqcoe3G310900, Aqcoe3G311000, Aqcoe3G311200, Aqcoe3G311300, Aqcoe3G311400, Aqcoe3G311600, Aqcoe3G311700, Aqcoe3G311800, Aqcoe3G312100, Aqcoe3G312200, Aqcoe3G312600,
Aqcoe3G312700, Aqcoe3G313200, Aqcoe3G313300, Aqcoe3G313500, Aqcoe3G314100, Aqcoe3G314200, Aqcoe3G314400, Aqcoe3G314800, Aqcoe3G314900, Aqcoe3G315000, Aqcoe3G315100, Aqcoe3G315200, Aqcoe3G315600, Aqcoe3G315800, Aqcoe3G316000, Aqcoe3G316100, Aqcoe3G316300, Aqcoe3G316400, Aqcoe3G316500, Aqcoe3G316700, Aqcoe3G316900, Aqcoe3G317300, Aqcoe3G317700, Aqcoe3G317900, Aqcoe3G318800,
Aqcoe3G319000, Aqcoe3G319200, Aqcoe3G319300, Aqcoe3G319500, Aqcoe3G319600, Aqcoe3G320000, Aqcoe3G320100, Aqcoe3G320200, Aqcoe3G321000, Aqcoe3G321500, Aqcoe3G321600, Aqcoe3G321800, Aqcoe3G322400, Aqcoe3G322700, Aqcoe3G322900, Aqcoe3G323000, Aqcoe3G323100, Aqcoe3G323600, Aqcoe3G323800, Aqcoe3G323900, Aqcoe3G324000, Aqcoe3G324300, Aqcoe3G324500, Aqcoe3G324800, Aqcoe3G325400,
Aqcoe3G325800, Aqcoe3G325900, Aqcoe3G326000, Aqcoe3G326100, Aqcoe3G326200, Aqcoe3G326300, Aqcoe3G326400, Aqcoe3G326700, Aqcoe3G326800, Aqcoe3G327900, Aqcoe3G328000, Aqcoe3G328200, Aqcoe3G328400, Aqcoe3G328500, Aqcoe3G328600, Aqcoe3G328800, Aqcoe3G329100, Aqcoe3G329300, Aqcoe3G329500, Aqcoe3G330000, Aqcoe3G330100, Aqcoe3G330500, Aqcoe3G330600, Aqcoe3G331600, Aqcoe3G331900,
Aqcoe3G332100, Aqcoe3G332300, Aqcoe3G332500, Aqcoe3G332600, Aqcoe3G332700, Aqcoe3G332900, Aqcoe3G333400, Aqcoe3G333600, Aqcoe3G333700, Aqcoe3G333900, Aqcoe3G334000, Aqcoe3G335000, Aqcoe3G335300, Aqcoe3G335400, Aqcoe3G335500, Aqcoe3G336000, Aqcoe3G336100, Aqcoe3G336200, Aqcoe3G336400, Aqcoe3G336700, Aqcoe3G336800, Aqcoe3G336900, Aqcoe3G337000, Aqcoe3G337100, Aqcoe3G337300,
Aqcoe3G338000, Aqcoe3G338200, Aqcoe3G338300, Aqcoe3G338500, Aqcoe3G338700, Aqcoe3G338800, Aqcoe3G338900, Aqcoe3G339200, Aqcoe3G339500, Aqcoe3G340000, Aqcoe3G340200, Aqcoe3G340400, Aqcoe3G340500, Aqcoe3G340800, Aqcoe3G341100, Aqcoe3G341200, Aqcoe3G341500, Aqcoe3G342200, Aqcoe3G342300, Aqcoe3G342400, Aqcoe3G342600, Aqcoe3G342800, Aqcoe3G342900, Aqcoe3G343200, Aqcoe3G343300,
Aqcoe3G343400, Aqcoe3G343500, Aqcoe3G344100, Aqcoe3G344200, Aqcoe3G344400, Aqcoe3G344500, Aqcoe3G344900, Aqcoe3G345100, Aqcoe3G345300, Aqcoe3G346000, Aqcoe3G346600, Aqcoe3G346700, Aqcoe3G346800, Aqcoe3G347500, Aqcoe3G347600, Aqcoe3G348000, Aqcoe3G348100, Aqcoe3G348200, Aqcoe3G348700, Aqcoe3G348800, Aqcoe3G349000, Aqcoe3G349100, Aqcoe3G349200, Aqcoe3G349600, Aqcoe3G350300,
Aqcoe3G350400, Aqcoe3G350500, Aqcoe3G350600, Aqcoe3G350700, Aqcoe3G350800, Aqcoe3G350900, Aqcoe3G351000, Aqcoe3G351300, Aqcoe3G351400, Aqcoe3G351600, Aqcoe3G352300, Aqcoe3G352600, Aqcoe3G352700, Aqcoe3G352900, Aqcoe3G353000, Aqcoe3G353100, Aqcoe3G353200, Aqcoe3G353400, Aqcoe3G353500, Aqcoe3G353600, Aqcoe3G353800, Aqcoe3G354000, Aqcoe3G354400, Aqcoe3G354700, Aqcoe3G354800,
Aqcoe3G355000, Aqcoe3G355300, Aqcoe3G355500, Aqcoe3G355600, Aqcoe3G355700, Aqcoe3G355900, Aqcoe3G356000, Aqcoe3G356100, Aqcoe3G356200, Aqcoe3G356500, Aqcoe3G356600, Aqcoe3G357000, Aqcoe3G357200, Aqcoe3G357600, Aqcoe3G357700, Aqcoe3G357800, Aqcoe3G357900, Aqcoe3G358200, Aqcoe3G358300, Aqcoe3G358600, Aqcoe3G358800, Aqcoe3G359000, Aqcoe3G359100, Aqcoe3G359200, Aqcoe3G359300,
Aqcoe3G359400, Aqcoe3G359800, Aqcoe3G359900, Aqcoe3G360000, Aqcoe3G360200, Aqcoe3G360300, Aqcoe3G360400, Aqcoe3G360500, Aqcoe3G360700, Aqcoe3G361000, Aqcoe3G361300, Aqcoe3G361400, Aqcoe3G361500, Aqcoe3G362000, Aqcoe3G362100, Aqcoe3G362700, Aqcoe3G362800, Aqcoe3G363400, Aqcoe3G363500, Aqcoe3G364100, Aqcoe3G364200, Aqcoe3G364500, Aqcoe3G364700, Aqcoe3G364800, Aqcoe3G364900,
Aqcoe3G365000, Aqcoe3G365300, Aqcoe3G365400, Aqcoe3G365700, Aqcoe3G366500, Aqcoe3G366600, Aqcoe3G366700, Aqcoe3G366900, Aqcoe3G367000, Aqcoe3G367100, Aqcoe3G367200, Aqcoe3G367300, Aqcoe3G367400, Aqcoe3G367500, Aqcoe3G367800, Aqcoe3G367900, Aqcoe3G368100, Aqcoe3G368300, Aqcoe3G368700, Aqcoe3G368800, Aqcoe3G369000, Aqcoe3G369100, Aqcoe3G369300, Aqcoe3G369600, Aqcoe3G369700,
Aqcoe3G369800, Aqcoe3G370000, Aqcoe3G370100, Aqcoe3G370200, Aqcoe3G370300, Aqcoe3G370600, Aqcoe3G370800, Aqcoe3G370900, Aqcoe3G371100, Aqcoe3G371200, Aqcoe3G371500, Aqcoe3G371600, Aqcoe3G371800, Aqcoe3G372000, Aqcoe3G372900, Aqcoe3G373000, Aqcoe3G373200, Aqcoe3G373600, Aqcoe3G373700, Aqcoe3G374000, Aqcoe3G374300, Aqcoe3G374600, Aqcoe3G374700, Aqcoe3G374800, Aqcoe3G375300,
Aqcoe3G375500, Aqcoe3G375700, Aqcoe3G375800, Aqcoe3G376000, Aqcoe3G376100, Aqcoe3G376200, Aqcoe3G376600, Aqcoe3G376900, Aqcoe3G377400, Aqcoe3G377700, Aqcoe3G378500, Aqcoe3G378800, Aqcoe3G379100, Aqcoe3G379600, Aqcoe3G379700, Aqcoe3G380000, Aqcoe3G380200, Aqcoe3G380400, Aqcoe3G380600, Aqcoe3G380800, Aqcoe3G381200, Aqcoe3G381300, Aqcoe3G381500, Aqcoe3G381700, Aqcoe3G381800,
Aqcoe3G382100, Aqcoe3G382200, Aqcoe3G382300, Aqcoe3G382400, Aqcoe3G382500, Aqcoe3G382600, Aqcoe3G382900, Aqcoe3G383000, Aqcoe3G383100, Aqcoe3G383600, Aqcoe3G384400, Aqcoe3G384600, Aqcoe3G384800, Aqcoe3G385100, Aqcoe3G385200, Aqcoe3G385600, Aqcoe3G385700, Aqcoe3G385900, Aqcoe3G386000, Aqcoe3G386100, Aqcoe3G386200, Aqcoe3G386300, Aqcoe3G386500, Aqcoe3G386600, Aqcoe3G386700,
Aqcoe3G387100, Aqcoe3G387700, Aqcoe3G388200, Aqcoe3G388300, Aqcoe3G388600, Aqcoe3G389300, Aqcoe3G389500, Aqcoe3G389600, Aqcoe3G390200, Aqcoe3G390400, Aqcoe3G390600, Aqcoe3G390900, Aqcoe3G391100, Aqcoe3G391500, Aqcoe3G392000, Aqcoe3G392100, Aqcoe3G392200, Aqcoe3G392400, Aqcoe3G392900, Aqcoe3G393000, Aqcoe3G393100, Aqcoe3G393300, Aqcoe3G393700, Aqcoe3G394500, Aqcoe3G394700,
Aqcoe3G395100, Aqcoe3G395300, Aqcoe3G395400, Aqcoe3G395500, Aqcoe3G395700, Aqcoe3G395800, Aqcoe3G395900, Aqcoe3G396400, Aqcoe3G396500, Aqcoe3G396600, Aqcoe3G396700, Aqcoe3G396800, Aqcoe3G396900, Aqcoe3G397300, Aqcoe3G397600, Aqcoe3G397900, Aqcoe3G398100, Aqcoe3G398200, Aqcoe3G398900, Aqcoe3G399300, Aqcoe3G399400, Aqcoe3G399500, Aqcoe3G399700, Aqcoe3G399900, Aqcoe3G400400,
Aqcoe3G400700, Aqcoe3G400900, Aqcoe3G402000, Aqcoe3G402100, Aqcoe3G402300, Aqcoe3G402400, Aqcoe3G402800, Aqcoe3G403000, Aqcoe3G403100, Aqcoe3G404100, Aqcoe3G404300, Aqcoe3G404700, Aqcoe3G404800, Aqcoe3G404900, Aqcoe3G405000, Aqcoe3G405100, Aqcoe3G405300, Aqcoe3G405400, Aqcoe3G405500, Aqcoe3G405900, Aqcoe3G406400, Aqcoe3G407300, Aqcoe3G407600, Aqcoe3G407700, Aqcoe3G408000,
Aqcoe3G408100, Aqcoe3G408600, Aqcoe3G408800, Aqcoe3G408900, Aqcoe3G409300, Aqcoe3G409400, Aqcoe3G409500, Aqcoe3G409600, Aqcoe3G409800, Aqcoe3G410000, Aqcoe3G410100, Aqcoe3G410400, Aqcoe3G410500, Aqcoe3G410600, Aqcoe3G410700, Aqcoe3G411000, Aqcoe3G411700, Aqcoe3G411800, Aqcoe3G411900, Aqcoe3G412000, Aqcoe3G412100, Aqcoe3G412400, Aqcoe3G412500, Aqcoe3G412700, Aqcoe3G412800,
Aqcoe3G413000, Aqcoe3G413100, Aqcoe3G413200, Aqcoe3G413300, Aqcoe3G413800, Aqcoe3G413900, Aqcoe3G414300, Aqcoe3G414400, Aqcoe3G415000, Aqcoe3G415300, Aqcoe3G415500, Aqcoe3G415600, Aqcoe3G415800, Aqcoe3G416000, Aqcoe3G416100, Aqcoe3G416600, Aqcoe3G416800, Aqcoe3G417000, Aqcoe3G417400, Aqcoe3G417500, Aqcoe3G418000, Aqcoe3G418200, Aqcoe3G418300, Aqcoe3G418400, Aqcoe3G418600,
Aqcoe3G418800, Aqcoe3G418900, Aqcoe3G419000, Aqcoe3G419100, Aqcoe3G419600, Aqcoe3G419700, Aqcoe3G419800, Aqcoe3G419900, Aqcoe3G420000, Aqcoe3G420100, Aqcoe3G420400, Aqcoe3G420800, Aqcoe3G420900, Aqcoe3G421100, Aqcoe3G421200, Aqcoe3G421400, Aqcoe3G421500, Aqcoe3G421600, Aqcoe3G421700, Aqcoe3G422300, Aqcoe3G422400, Aqcoe3G422500, Aqcoe3G423400, Aqcoe3G423500, Aqcoe3G423600,
Aqcoe3G424300, Aqcoe3G424400, Aqcoe3G424600, Aqcoe3G425300, Aqcoe3G425400, Aqcoe3G425700, Aqcoe3G426100, Aqcoe3G426200, Aqcoe3G426300, Aqcoe3G426500, Aqcoe3G427000, Aqcoe3G427200, Aqcoe3G427300, Aqcoe3G427400, Aqcoe3G427600, Aqcoe3G427700, Aqcoe3G427900, Aqcoe3G428000, Aqcoe3G428100, Aqcoe3G428500, Aqcoe3G428600, Aqcoe3G428700, Aqcoe3G428900, Aqcoe3G429000, Aqcoe3G429100,
Aqcoe3G429500, Aqcoe3G429600, Aqcoe3G429700, Aqcoe3G430000, Aqcoe3G430300, Aqcoe3G430600, Aqcoe3G430900, Aqcoe3G431000, Aqcoe3G431100, Aqcoe3G431200, Aqcoe3G431400, Aqcoe3G431500, Aqcoe3G431700, Aqcoe3G431800, Aqcoe3G432000, Aqcoe3G432100, Aqcoe3G432300, Aqcoe3G432400, Aqcoe3G432500, Aqcoe3G432600, Aqcoe3G432700, Aqcoe3G432800, Aqcoe3G433200, Aqcoe3G434100, Aqcoe3G434300,
Aqcoe3G434500, Aqcoe3G434800, Aqcoe3G434900, Aqcoe3G435000, Aqcoe3G435300, Aqcoe3G435400, Aqcoe3G435900, Aqcoe3G436200, Aqcoe3G436500, Aqcoe3G436700, Aqcoe3G436900, Aqcoe3G437000, Aqcoe3G437200, Aqcoe3G437800, Aqcoe3G438000, Aqcoe3G438900, Aqcoe3G439200, Aqcoe3G439500, Aqcoe3G439900, Aqcoe3G440000, Aqcoe3G440100, Aqcoe3G440300, Aqcoe3G440600, Aqcoe3G440800, Aqcoe3G440900,
Aqcoe3G441400, Aqcoe3G441600, Aqcoe3G441700, Aqcoe3G441800, Aqcoe3G442200, Aqcoe3G442300, Aqcoe3G442600, Aqcoe3G442900, Aqcoe3G443100, Aqcoe3G443200, Aqcoe3G443300, Aqcoe3G443400, Aqcoe3G443700, Aqcoe3G443800, Aqcoe3G444100, Aqcoe3G444200, Aqcoe3G444400, Aqcoe3G444600, Aqcoe3G444700, Aqcoe3G444800, Aqcoe4G000100, Aqcoe4G000300, Aqcoe4G000500, Aqcoe4G000800, Aqcoe4G001000,
Aqcoe4G001300, Aqcoe4G001600, Aqcoe4G001800, Aqcoe4G002200, Aqcoe4G002600, Aqcoe4G002700, Aqcoe4G003100, Aqcoe4G003400, Aqcoe4G003500, Aqcoe4G003700, Aqcoe4G003800, Aqcoe4G003900, Aqcoe4G004200, Aqcoe4G004400, Aqcoe4G004500, Aqcoe4G004800, Aqcoe4G005300, Aqcoe4G005600, Aqcoe4G006800, Aqcoe4G006900, Aqcoe4G007000, Aqcoe4G007500, Aqcoe4G008100, Aqcoe4G008200, Aqcoe4G008500,
Aqcoe4G008800, Aqcoe4G008900, Aqcoe4G009100, Aqcoe4G009400, Aqcoe4G009500, Aqcoe4G009600, Aqcoe4G009700, Aqcoe4G010100, Aqcoe4G010200, Aqcoe4G010400, Aqcoe4G010700, Aqcoe4G010900, Aqcoe4G011000, Aqcoe4G011500, Aqcoe4G011600, Aqcoe4G012300, Aqcoe4G012400, Aqcoe4G012500, Aqcoe4G012800, Aqcoe4G012900, Aqcoe4G013000, Aqcoe4G013400, Aqcoe4G013500, Aqcoe4G013600, Aqcoe4G013800,
Aqcoe4G013900, Aqcoe4G014200, Aqcoe4G014300, Aqcoe4G014400, Aqcoe4G014900, Aqcoe4G015000, Aqcoe4G015100, Aqcoe4G015300, Aqcoe4G016300, Aqcoe4G016400, Aqcoe4G016500, Aqcoe4G016700, Aqcoe4G016900, Aqcoe4G017100, Aqcoe4G017600, Aqcoe4G017800, Aqcoe4G018100, Aqcoe4G018300, Aqcoe4G018700, Aqcoe4G018800, Aqcoe4G019100, Aqcoe4G019200, Aqcoe4G019300, Aqcoe4G019400, Aqcoe4G019500,
Aqcoe4G019800, Aqcoe4G020000, Aqcoe4G020500, Aqcoe4G021700, Aqcoe4G022400, Aqcoe4G022600, Aqcoe4G022800, Aqcoe4G023300, Aqcoe4G023400, Aqcoe4G023700, Aqcoe4G024000, Aqcoe4G024100, Aqcoe4G024300, Aqcoe4G024500, Aqcoe4G024600, Aqcoe4G024700, Aqcoe4G024900, Aqcoe4G025000, Aqcoe4G025300, Aqcoe4G025400, Aqcoe4G025500, Aqcoe4G025600, Aqcoe4G026100, Aqcoe4G026300, Aqcoe4G026700,
Aqcoe4G026800, Aqcoe4G026900, Aqcoe4G027200, Aqcoe4G027300, Aqcoe4G027900, Aqcoe4G028600, Aqcoe4G028700, Aqcoe4G029200, Aqcoe4G029300, Aqcoe4G029400, Aqcoe4G029500, Aqcoe4G029700, Aqcoe4G029800, Aqcoe4G030000, Aqcoe4G030100, Aqcoe4G030400, Aqcoe4G030500, Aqcoe4G030600, Aqcoe4G030800, Aqcoe4G030900, Aqcoe4G031100, Aqcoe4G031300, Aqcoe4G031400, Aqcoe4G031600, Aqcoe4G031700,
Aqcoe4G031900, Aqcoe4G032100, Aqcoe4G032200, Aqcoe4G032500, Aqcoe4G032600, Aqcoe4G033000, Aqcoe4G033400, Aqcoe4G033500, Aqcoe4G033800, Aqcoe4G034000, Aqcoe4G034100, Aqcoe4G034900, Aqcoe4G035100, Aqcoe4G035600, Aqcoe4G035700, Aqcoe4G035800, Aqcoe4G036000, Aqcoe4G036100, Aqcoe4G036400, Aqcoe4G036700, Aqcoe4G036800, Aqcoe4G037300, Aqcoe4G039100, Aqcoe4G039200, Aqcoe4G039600
